# NF-kappa B signaling pathway - Mustela lutreola (European mink)
KEGG pathway mlk04064
Organism: Mustela lutreola (European mink) (Eukaryotes > Animals > Mammals > Carnivora)
Projected from a reference pathway through KEGG orthologs, so not all of it need apply to this organism.
Class: Environmental Information Processing > Signal transduction

Nuclear factor-kappa B (NF-kappa B) is the generic name of a family of transcription factors that function as dimers and regulate genes involved in immunity, inflammation and cell survival. There are several pathways leading to NF-kappa B-activation. The canonical pathway is induced by tumour necrosis factor-alpha (TNF-alpha), interleukin-1 (IL-1) or byproducts of bacterial and viral infections. This pathway relies on IKK- mediated IkappaB-alpha phosphorylation on Ser32 and 36, leading to its degradation, which allows the p50/p65 NF-kappa B dimer to enter the nucleus and activate gene transcription. Atypical pathways are IKK-independent and rely on phosphorylation of IkappaB-alpha on Tyr42 or on Ser residues in IkappaB-alpha PEST domain. The non-canonical pathway is triggered by particular members of the TNFR superfamily, such as lymphotoxin-beta (LT-beta) or BAFF. It involves NIK and IKK-alpha-mediated p100 phosphorylation and processing to p52, resulting in nuclear translocation of p52/RelB heterodimers.

Interactions and regulation (reference wiring, genes placed by orthology)
* 131808568 [ZAP70] activates LAT by phosphorylation.
* LAT activates PLCG1.
* PRKCQ activates CARD10/CARD11/CARD14 by phosphorylation.
* IL1B activates IL1R1.
* IL1R1 activates the complex of IRAK1/IRAK4 + MYD88 + TRAF6.
* The complex of IRAK1/IRAK4 + MYD88 + TRAF6 activates the complex of TAB1/TAB2/TAB3 + MAP3K7.
* SYK activates BTK by phosphorylation.
* The complex of BTK + BLNK activates PLCG2.
* PRKCB activates CARD10/CARD11/CARD14 by phosphorylation.
* TNF activates TNFRSF1A.
* TNFRSF1A activates the complex of TRAF2/TRAF5 + RIPK1 + TRADD.
* The complex of TRAF2/TRAF5 + RIPK1 + TRADD activates the complex of TAB1/TAB2/TAB3 + MAP3K7.
* EDA activates EDAR.
* EDAR binds EDARADD.
* EDARADD binds TRAF6.
* TRAF6 activates the complex of TAB1/TAB2/TAB3 + MAP3K7.
* EDA activates EDA2R.
* EDA2R binds the complex of TRAF3 + TRAF6.
* The complex of TRAF3 + TRAF6 activates the complex of TAB1/TAB2/TAB3 + MAP3K7.
* BIRC3/BIRC2 ubiquitinates RIPK1.
* CYLD inhibits TRAF6.
* MAP3K7 activates IKBKB by phosphorylation.
* IKBKB phosphorylates NFKBIA.
* NFKBIA dissociates from the complex of NFKB1 + RELA.
* The complex of NFKB1 + RELA induces expression of BIRC3/BIRC2, XIAP, BCL2L1, BCL2, GADD45A/GADD45G/GADD45B, TRAF1/TRAF2, BCL2A1, NFKB2, CXCL8, IL1B, TNF, TNFAIP3, NFKBIA, PTGS2, CCL4, 131823163 [CXCL1_2_3]/131823170 [CXCL1_2_3]/131823183 [CXCL1_2_3] and VCAM1.
* NFKB1 induces expression of CFLAR.
* CD14 activates TLR4.
* TLR4 activates the complex of TIRAP + MYD88 and the complex of TICAM2 + TICAM1.
* The complex of TICAM2 + TICAM1 activates the complex of RIPK1 + TRAF6.
* The complex of RIPK1 + TRAF6 activates the complex of TAB1/TAB2/TAB3 + MAP3K7.
* The complex of TIRAP + MYD88 activates the complex of IRAK1/IRAK4 + TRAF6.
* The complex of IRAK1/IRAK4 + TRAF6 activates the complex of TAB1/TAB2/TAB3 + MAP3K7.
* TRIM25/131816686 [TRIM25] ubiquitinates RIGI.
* RIGI activates TRAF2/TRAF6.
* TRAF2/TRAF6 activates the complex of TAB1/TAB2/TAB3 + MAP3K7.
* PPP1R13L inhibits RELA.
* CD40LG activates CD40.
* CD40 binds TRAF6 and the complex of TRAF2 + TRAF3.
* The complex of TRAF2 + TRAF3 activates MAP3K14.
* MAP3K14 activates CHUK by phosphorylation.
* CHUK activates NFKB2 by phosphorylation.
* BIRC3/BIRC2 ubiquitinates TRAF3.
* CSNK2A1 group (CSNK2A1, CSNK2A2, CSNK2B, 131839707 [CSNK2A]) phosphorylates NFKBIA.
* NFKBIA dissociates from the complex of NFKB1 + RELA.
* The complex of NFKB1 + RELA induces expression of BCL2L1 and BCL2A1.
* NFKBIA dissociates from the complex of NFKB1 + RELA.
* The complex of NFKB1 + RELA induces expression of PLAU and BCL2L1.
* TNFSF11 activates TNFRSF11A.
* TNFRSF11A binds the complex of TRAF6 + TRAF2.
* The complex of TRAF6 + TRAF2 activates MAP3K14 and the complex of TAB1/TAB2/TAB3 + MAP3K7.
* The complex of LTA + LTB activates LTBR.
* LTBR binds the complex of TRAF2 + TRAF5 and the complex of TRAF2 + TRAF3.
* The complex of TRAF2 + TRAF5 activates MAP3K14.
* MAP3K14 activates the complex of TAB1/TAB2/TAB3 + MAP3K7.
* The complex of TRAF2 + TRAF3 activates MAP3K14.
* TNFSF14 activates LTBR.
* TNFSF13B activates TNFRSF13C.
* TNFRSF13C binds the complex of TRAF2 + TRAF3.
* The complex of TRAF2 + TRAF3 activates MAP3K14 and BTK.
* BTK activates the complex of IKBKG + CHUK + IKBKB.
* EDA2R binds the complex of TRAF3 + TRAF6.
* The complex of TRAF3 + TRAF6 activates MAP3K14.
* The complex of RELB + NFKB2 induces expression of 131815980 [CCL13], CCL19, CCL21, CXCL12, TNFSF13B and ICAM1.

Genes
* PLCG1 (131807620): 1-phosphatidylinositol 4,5-bisphosphate phosphodiesterase gamma-1 isoform X1 [K01116; EC 3.1.4.11]
* PLAU (131828812): urokinase-type plasminogen activator [K01348; EC 3.4.21.73]
* BCL2 (131811845): apoptosis regulator Bcl-2 isoform X1 [K02161]
* BCL2A1 (131835497): bcl-2-related protein A1 [K02162]
* NFKB1 (131829855): nuclear factor NF-kappa-B p105 subunit isoform X1 [K02580]
* RIPK1 (131834461): receptor-interacting serine/threonine-protein kinase 1 [K02861; EC 2.7.11.1]
* CSNK2A1 (131807911): casein kinase II subunit alpha isoform X1 [K03097; EC 2.7.11.1]
* CSNK2A2 (131817837): casein kinase II subunit alpha' isoform X1 [K03097; EC 2.7.11.1]
* 131839707: casein kinase II subunit alpha [K03097; EC 2.7.11.1]
* CSNK2B (131834360): casein kinase II subunit beta isoform X1 [K03115]
* TNF (131834372): tumor necrosis factor isoform X1 [K03156]
* LTB (131834371): lymphotoxin-beta isoform X1 [K03157]
* TNFRSF1A (131838434): tumor necrosis factor receptor superfamily member 1A [K03158]
* LTBR (131838435): lymphotoxin beta receptor TNFR superfamily member 3 [K03159]
* CD40 (131807685): tumor necrosis factor receptor superfamily member 5 [K03160]
* CD40LG (131821750): CD40 ligand [K03161]
* TRADD (131817910): tumor necrosis factor receptor type 1-associated DEATH domain protein isoform X1 [K03171]
* TRAF1 (131812230): TNF receptor-associated factor 1 [K03172]
* TRAF2 (131812685): TNF receptor-associated factor 2 isoform X1 [K03173; EC 2.3.2.27]
* TRAF3 (131837014): TNF receptor-associated factor 3 isoform X1 [K03174]
* TRAF6 (131811444): TNF receptor-associated factor 6 [K03175; EC 2.3.2.27]
* IL1R1 (131808468): interleukin-1 receptor type 1 isoform X1 [K04386]
* CD14 (131832147): monocyte differentiation antigen CD14 [K04391]
* GADD45A (131809793): growth arrest and DNA damage-inducible protein GADD45 alpha [K04402]
* GADD45G (131812894): growth arrest and DNA damage-inducible protein GADD45 gamma isoform X1 [K04402]
* GADD45B (131823251): growth arrest and DNA damage-inducible protein GADD45 beta [K04402]
* TAB1 (131839494): TGF-beta-activated kinase 1 and MAP3K7-binding protein 1 isoform X1 [K04403]
* TAB2 (131833695): TGF-beta-activated kinase 1 and MAP3K7-binding protein 2 isoform X1 [K04404]
* MAP3K7 (131833596): mitogen-activated protein kinase kinase kinase 7 isoform X1 [K04427; EC 2.7.11.25]
* MAP3K14 (131817097): mitogen-activated protein kinase kinase kinase 14 [K04466; EC 2.7.11.25]
* CHUK (131828549): inhibitor of nuclear factor kappa-B kinase subunit alpha isoform X1 [K04467; EC 2.7.11.10]
* NFKB2 (131828505): nuclear factor NF-kappa-B p100 subunit [K04469]
* IL1B (131840429): interleukin-1 beta [K04519]
* BCL2L1 (131807889): bcl-2-like protein 1 isoform X1 [K04570]
* CFLAR (131827577): CASP8 and FADD-like apoptosis regulator [K04724]
* XIAP (131822235): E3 ubiquitin-protein ligase XIAP isoform X1 [K04725; EC 2.3.2.27]
* ATM (131835390): serine-protein kinase ATM [K04728; EC 2.7.11.1]
* MYD88 (131824370): myeloid differentiation primary response protein MyD88 isoform X1 [K04729]
* IRAK1 (131820794): interleukin-1 receptor-associated kinase 1 isoform X1 [K04730; EC 2.7.11.1]
* IRAK4 (131838863): interleukin-1 receptor-associated kinase 4 isoform X1 [K04733; EC 2.7.11.1]
* NFKBIA (131836470): NF-kappa-B inhibitor alpha [K04734]
* RELA (131815578): transcription factor p65 [K04735]
* TNFRSF11A (131811059): tumor necrosis factor receptor superfamily member 11A [K05147]
* TNFRSF13C (131839548): tumor necrosis factor receptor superfamily member 13C [K05151]
* EDAR (131808300): tumor necrosis factor receptor superfamily member EDAR [K05162]
* EDA2R (131821649): tumor necrosis factor receptor superfamily member 27 [K05163]
* 131807662: lipopolysaccharide-binding protein-like isoform X1 [K05399]
* 131807926: lipopolysaccharide-binding protein-like isoform X1 [K05399]
* LY96 (131826700): lymphocyte antigen 96 isoform X1 [K05400]
* TIRAP (131838437): toll/interleukin-1 receptor domain-containing adapter protein isoform X1 [K05403]
* TICAM2 (131832606): TIR domain-containing adapter molecule 2 [K05409]
* LTA (131834373): lymphotoxin-alpha [K05468]
* TNFSF11 (131813956): tumor necrosis factor ligand superfamily member 11 isoform X1 [K05473]
* TNFSF13B (131813453): LOW QUALITY PROTEIN: tumor necrosis factor ligand superfamily member 13B [K05476]
* TNFSF14 (131823386): tumor necrosis factor ligand superfamily member 14 isoform X1 [K05477]
* EDA (131821923): ectodysplasin-A isoform X1 [K05480]
* 131823163: growth-regulated alpha protein-like [K05505]
* 131823170: growth-regulated protein homolog gamma-like [K05505]
* 131823183: growth-regulated protein homolog gamma-like isoform X1 [K05505]
* CCL19 (131812386): C-C motif chemokine 19 isoform X1 [K05512]
* TICAM1 (131823341): TIR domain-containing adapter molecule 1 [K05842]
* LYN (131826820): tyrosine-protein kinase Lyn isoform X1 [K05854; EC 2.7.10.2]
* SYK (131813239): tyrosine-protein kinase SYK isoform X1 [K05855; EC 2.7.10.2]
* LCK (131809629): tyrosine-protein kinase Lck [K05856; EC 2.7.10.2]
* PLCG2 (131818792): 1-phosphatidylinositol 4,5-bisphosphate phosphodiesterase gamma-2 [K05859; EC 3.1.4.11]
* ICAM1 (131823508): intercellular adhesion molecule 1 [K06490]
* VCAM1 (131809585): vascular cell adhesion protein 1 [K06527]
* IKBKB (131820342): inhibitor of nuclear factor kappa-B kinase subunit beta isoform X1 [K07209; EC 2.7.11.10]
* IKBKG (131822182): NF-kappa-B essential modulator isoform X1 [K07210]
* 131808568: tyrosine-protein kinase ZAP-70 [K07360; EC 2.7.10.2]
* LAT (131819447): LOW QUALITY PROTEIN: linker for activation of T-cells family member 1 [K07362]
* CARD11 (131819352): caspase recruitment domain-containing protein 11 [K07367]
* BCL10 (131809582): B-cell lymphoma/leukemia 10 [K07368]
* MALT1 (131811081): mucosa-associated lymphoid tissue lymphoma translocation protein 1 isoform X1 [K07369; EC 3.4.22.-]
* BTK (131821271): Bruton agammaglobulinemia tyrosine kinase [K07370; EC 2.7.10.2]
* BLNK (131828604): B-cell linker protein [K07371]
* CYLD (131817417): ubiquitin carboxyl-terminal hydrolase CYLD isoform X1 [K08601; EC 3.4.19.12]
* RELB (131818105): transcription factor RelB isoform X1 [K09253]
* TRAF5 (131815325): TNF receptor-associated factor 5 isoform X1 [K09849]
* CXCL8 (131823207): interleukin-8 [K10030]
* CXCL12 (131828696): stromal cell-derived factor 1 isoform X1 [K10031]
* PIDD1 (131817952): p53-induced death domain-containing protein 1 isoform X1 [K10130]
* TLR4 (131812598): toll-like receptor 4 isoform X1 [K10160]
* UBE2I (131819321): ubiquitin-conjugating enzyme E2 I [K10577]
* TRIM25 (131815698): tripartite motif-containing protein 25 [K10652; EC 2.3.2.27]
* 131816686: tripartite motif-containing protein 25 [K10652; EC 2.3.2.27]
* TNFAIP3 (131833753): tumor necrosis factor alpha-induced protein 3 isoform X1 [K11859; EC 3.4.19.12]
* PTGS2 (131814650): prostaglandin G/H synthase 2 [K11987; EC 1.14.99.1]
* RIGI (131812515): ATP-dependent RNA helicase DDX58 [K12646; EC 5.6.2.6]
* TAB3 (131820893): TGF-beta-activated kinase 1 and MAP3K7-binding protein 3 isoform X1 [K12793]
* CCL4 (131816743): C-C motif chemokine 4 [K12964]
* BIRC3 (131834540): baculoviral IAP repeat-containing protein 3 [K16060]
* BIRC2 (131834551): baculoviral IAP repeat-containing protein 2 [K16060]
* CCL21 (131812794): C-C motif chemokine 21 [K16062]
* PIAS4 (131823310): E3 SUMO-protein ligase PIAS4 [K16065; EC 2.3.2.27]
* ERC1 (131838373): ELKS/RAB6-interacting/CAST family member 1 [K16072]
* 131815980: C-C motif chemokine 13-like [K16595]
* PRKCQ (131838071): protein kinase C theta type isoform X1 [K18052; EC 2.7.11.13]
* PRKCB (131819600): protein kinase C beta type isoform X1 [K19662; EC 2.7.11.13]
* CARD10 (131839437): caspase recruitment domain-containing protein 10 [K20912]
* CARD14 (131815577): caspase recruitment domain-containing protein 14 [K20913]
* EDARADD (131829010): ectodysplasin-A receptor-associated adapter protein [K23324]
* PARP1 (131814492): poly [ADP-ribose] polymerase 1 [K24070; EC 2.4.2.30]
* PPP1R13L (131818749): relA-associated inhibitor [K27356]
